Polypeptide chain elongation in Methylobrevis pamukkalensis

Class: Protein biosynthesis. Proteins placed by automatic annotation (unreviewed entries).

Other members. Genes: efp (A6302_01085, A0A1E3H5I5)
